Na+-translocating Fd:NADH oxidoreductase in Thermovirga lienii DSM 17291

Genome GCF_000233775.1 (Synergistota); 2 of 6 orthologous groups present.

- RnfB, Na+-translocating ferredoxin:NAD+ oxidoreductase RNF, RnfB subunit (COG2878; EC 7.2.1.2): TLIE_RS06215 (WP_014163348.1, 213 aa)
- RnfC, Na+-translocating ferredoxin:NAD+ oxidoreductase  RNF, RnfC subunit (COG4656; EC 7.2.1.2): TLIE_RS01065 (WP_014162379.1, 444 aa)
Not found in this genome: RnfA (COG4657), RnfD (COG4658), RnfE (COG4660), RnfG (COG4659)
